Pathway: Carbon fixation in photosynthetic organisms - Anaplasma ovis
KEGG pathway aoh00710
Organism: Anaplasma ovis (Prokaryotes > Bacteria > Alphaproteobacteria > Anaplasma)
Projected from a reference pathway through KEGG orthologs, so not all of it need apply to this organism.
Class: Metabolism > Energy metabolism

[CAM (Crassulacean acid metabolism), light (module M00169, complete in this genome)]
(1) (S)-Malate <=> Pyruvate + CO2. (S)-Malate + NADP+ <=> Pyruvate + CO2 + NADPH + H+ (R00216, EC 1.1.1.40). Catalysed by malate dehydrogenase (oxaloacetate-decarboxylating)(NADP+): maeB (AOV_04325).
(2) Pyruvate => Phosphoenolpyruvate. ATP + Pyruvate + Orthophosphate <=> AMP + Phosphoenolpyruvate + Diphosphate (R00206, EC 2.7.9.1). Catalysed by pyruvate, orthophosphate dikinase: AOV_00535.

[Reductive pentose phosphate cycle (Calvin cycle) (module M00165, partly present)]
(1) CO2 + D-Ribulose 1,5-bisphosphate => 3-Phospho-D-glycerate. Reaction R00024. No gene is listed for this step.
(2) 3-Phospho-D-glycerate => 3-Phospho-D-glyceroyl phosphate. ATP + 3-Phospho-D-glycerate <=> ADP + 3-Phospho-D-glyceroyl phosphate (R01512, EC 2.7.2.3). Catalysed by phosphoglycerate kinase: AOV_04570.
(3) 3-Phospho-D-glyceroyl phosphate => D-Glyceraldehyde 3-phosphate. D-Glyceraldehyde 3-phosphate + Orthophosphate + NAD+ <=> 3-Phospho-D-glyceroyl phosphate + NADH + H+ (R01061, EC 1.2.1.12). Catalysed by glyceraldehyde 3-phosphate dehydrogenase (phosphorylating): AOV_04750.
(4) D-Glyceraldehyde 3-phosphate <=> Glycerone phosphate (R01015, EC 5.3.1.1). Catalysed by triosephosphate isomerase (TIM): tpiA (AOV_01940).
(5) D-Glyceraldehyde 3-phosphate + Glycerone phosphate => D-Fructose 1,6-bisphosphate. D-Fructose 1,6-bisphosphate <=> Glycerone phosphate + D-Glyceraldehyde 3-phosphate (R01068, EC 4.1.2.13). Catalysed by fructose-bisphosphate aldolase, class I: AOV_05095.
(6) D-Fructose 1,6-bisphosphate => D-Fructose 6-phosphate. D-Fructose 1,6-bisphosphate + H2O <=> D-Fructose 6-phosphate + Orthophosphate (R00762, EC 3.1.3.11). Catalysed by fructose-1,6-bisphosphatase II: AOV_03565.
(7) D-Fructose 6-phosphate + D-Glyceraldehyde 3-phosphate <=> D-Erythrose 4-phosphate + D-Xylulose 5-phosphate (R01067, EC 2.2.1.1). Catalysed by transketolase: tktA (AOV_03065).
(8) D-Erythrose 4-phosphate + Glycerone phosphate => Sedoheptulose 1,7-bisphosphate. Sedoheptulose 1,7-bisphosphate <=> Glycerone phosphate + D-Erythrose 4-phosphate (R01829, EC 4.1.2.13). Catalysed by fructose-bisphosphate aldolase, class I: AOV_05095.
(9) From the product of step 7: D-Erythrose 4-phosphate + D-Fructose 6-phosphate => Sedoheptulose 7-phosphate + D-Glyceraldehyde 3-phosphate. Sedoheptulose 7-phosphate + D-Glyceraldehyde 3-phosphate <=> D-Erythrose 4-phosphate + D-Fructose 6-phosphate (R08575, EC 2.2.1.2). Catalysed by transaldolase: AOV_02370.
(10) From the product of step 8: Sedoheptulose 1,7-bisphosphate => Sedoheptulose 7-phosphate. Reaction R01845. No gene is listed for this step.
(11) Sedoheptulose 7-phosphate + D-Glyceraldehyde 3-phosphate <=> D-Ribose 5-phosphate + D-Xylulose 5-phosphate (R01641, EC 2.2.1.1). Catalysed by transketolase: tktA.
(12) D-Ribose 5-phosphate <=> D-Ribulose 5-phosphate (R01056, EC 5.3.1.6). Catalysed by ribose 5-phosphate isomerase B: AOV_01985.
(13) From the product of step 11: D-Xylulose 5-phosphate => D-Ribulose 5-phosphate. D-Ribulose 5-phosphate <=> D-Xylulose 5-phosphate (R01529, EC 5.1.3.1). Catalysed by ribulose-phosphate 3-epimerase: rpe (AOV_05025).
(14) D-Ribulose 5-phosphate => D-Ribulose 1,5-bisphosphate. Reaction R01523. No gene is listed for this step.

[Further reactions]
* Oxaloacetate => (S)-Malate. (S)-Malate + NAD+ <=> Oxaloacetate + NADH + H+ (R00342, EC 1.1.1.37). Catalysed by malate dehydrogenase: AOV_01965.

[Modules complete in this genome]
* CAM (Crassulacean acid metabolism), light (M00169)
